Organism: Daphnia magna. Proteins placed by automatic annotation (unreviewed entries).

Sub-pathway: phosphatidylglycerol from CDP-diacylglycerol
Step 1 of 2: CDP-diacylglycerol--glycerol-3-phosphate 1-phosphatidyltransferase (EC 2.7.8.5). Genes: APZ42_012804 (A0A162RDW5)
  a CDP-1,2-diacyl-sn-glycerol + sn-glycerol 3-phosphate = a 1,2-diacyl-sn-glycero-3-phospho-(1'-sn-glycero-3'-phosphate) + CMP + H(+) [RHEA:12593]

Pathway: phosphatidylglycerol biosynthesis (phospholipid metabolism) in Daphnia magna.
